One subsystem of AGORA2 Ochrobactrum intermedium LMG 3301, a genome-scale metabolic model of Ochrobactrum intermedium LMG 3301, version 2.01: 9 reactions and 11 genes.
Reactions are grouped by the subsystem they have in other AGORA2 strains.

reaction | equation | compartment | EC | gene rule | PMID
Acetyl Coenzyme A C-Acetyltransferase | 2 Acetyl-CoA ⇌ Acetoacetyl-CoA + CoA | cytoplasm | 2.3.1.9 | g.2725.peg.3162 or g.2725.peg.3083 or g.2725.peg.2573 or g.2725.peg.3162 or g.2725.peg.3083 or g.2725.peg.2140 or g.2725.peg.2573 or g.2725.peg.1880 | -
anthranilate synthase | chorismate + L-glutamine → anthranilate + L-glutamate + H+ + Pyruvate | cytoplasm | 4.1.3.27 | 641118.3.peg.1727 | -
anthranilate phosphoribosyltransferase | anthranilate + 5-Phospho-alpha-D-ribose 1-diphosphate → Diphosphate + N-(5-Phospho-D-ribosyl)anthranilate | cytoplasm | 2.4.2.18 | 641118.3.peg.1294 | -
phosphoribosylanthranilate isomerase | N-(5-Phospho-D-ribosyl)anthranilate ⇌ 1-(2-Carboxyphenylamino)-1-deoxy-D-ribulose 5-phosphate | cytoplasm | 5.3.1.24 | 641118.3.peg.2489 | -
indole-3-glycerol-phosphate synthase | 1-(2-Carboxyphenylamino)-1-deoxy-D-ribulose 5-phosphate + H+ → C-(3-Indolyl)-glycerol 3-phosphate + CO2 + H2O | cytoplasm | 4.1.1.48 | 641118.3.peg.1295 | -
tryptophan synthase (indoleglycerol phosphate) | C-(3-Indolyl)-glycerol 3-phosphate + L-serine → Glyceraldehyde 3-phosphate + H2O + L-tryptophan | cytoplasm | 4.2.1.20 | 641118.3.peg.2486 or 641118.3.peg.2488 | -
tryptophan synthase (indoleglycerol phosphate) | C-(3-Indolyl)-glycerol 3-phosphate → Glyceraldehyde 3-phosphate + Indole | cytoplasm | 4.1.2.8, 4.2.1.20 | 641118.3.peg.2486 or 641118.3.peg.2488 | -
tryptophan synthase (indole) | Indole + L-serine → H2O + L-tryptophan | cytoplasm | 4.2.1.122, 4.2.1.20 | 641118.3.peg.2486 or 641118.3.peg.2488 | -
anthranilate synthase 2 | chorismate + Ammonium → anthranilate + H2O + H+ + Pyruvate | cytoplasm | 4.1.3.27 | 641118.3.peg.1727 | -

Genes: g.2725.peg.3162, g.2725.peg.3083, g.2725.peg.2573, g.2725.peg.2140, g.2725.peg.1880, 641118.3.peg.1294, 641118.3.peg.1727, 641118.3.peg.1295, 641118.3.peg.2489, 641118.3.peg.2486, 641118.3.peg.2488

Subsystem: Tryptophan metabolism